A KEGG organism pathway
Organism: Bacteroides difficilis (Prokaryotes > Bacteria > Bacteroidota > Bacteroides)
Projected from a reference pathway through KEGG orthologs, so not all of it need apply to this organism.
Only part of this genome's gene assignments is listed here.

[Genes]
  pfkA (ACNOGP_21465): 6-phosphofructokinase 1 [K00850; EC 2.7.1.11]
  ppk1 (ACNOGP_21245): polyphosphate kinase 1 [K00937; EC 2.7.4.1]
  pnp (ACNOGP_06820): polyribonucleotide nucleotidyltransferase [K00962; EC 2.7.7.8]
  eno (ACNOGP_19845): enolase 1/2/3 [K01689; EC 4.2.1.11]
  rho (ACNOGP_10395): transcription termination factor Rho [K03628]
  dnaK (ACNOGP_19685): molecular chaperone DnaK [K04043]
  groL (ACNOGP_20530): chaperonin GroEL [K04077; EC 5.6.1.7]
  ACNOGP_03545: DEAD/DEAH box helicase [K05592; EC 5.6.2.7]
  ACNOGP_20795: DEAD/DEAH box helicase [K11927; EC 5.6.2.7]
  rnr (ACNOGP_04740): ribonuclease R [K12573; EC 3.1.13.1]
  rny (ACNOGP_09695): ribonucrease Y [K18682; EC 3.1.-.-]

The pathway described above: RNA degradation - Bacteroides difficilis
KEGG pathway bds03018
Class: Genetic Information Processing > Folding, sorting and degradation
